Glycerol degradation via glycerol kinase pathway in Smittium angustum

Class: Polyol metabolism. Proteins placed by automatic annotation (unreviewed entries).

Sub-pathway: sn-glycerol 3-phosphate from glycerol
Step 1 of 1: glycerol kinase (EC 2.7.1.30). Genes: BB558_004661 (A0A2U1J2L5), BB558_004685 (A0A2U1J2L8)
  glycerol + ATP = sn-glycerol 3-phosphate + ADP + H(+) [RHEA:21644]
